Cell cycle organisation > organelle division > plastid division > dynamin-like protein (ARC5)
Lactuca sativa, MapMan bin assignment (PLAZA 5.0)

Identifier: 13.6.1.3
Parent bin: Cell cycle organisation > organelle division > plastid division

Genes assigned to this bin (1):
- Lsat_1_v5_gn_7_79780
